Lipoprotein biosynthesis (diacylglyceryl transfer) in Ligilactobacillus aviarius

Class: Protein modification. Proteins placed by automatic annotation (unreviewed entries).

Member: phosphatidylglycerol--prolipoprotein diacylglyceryl transferase (EC 2.5.1.145). Genes: lgt (LAV01_12270, A0A510WWP1)
  L-cysteinyl-[prolipoprotein] + a 1,2-diacyl-sn-glycero-3-phospho-(1'-sn-glycerol) = an S-1,2-diacyl-sn-glyceryl-L-cysteinyl-[prolipoprotein] + sn-glycerol 1-phosphate + H(+) [RHEA:56712]
